MapMan bin: Protein biosynthesis > organelle machinery > mitochondrial ribosome > small ribosomal subunit proteome > component mtRPS10
Species: Spirodela polyrhiza
Database: MapMan bin assignment (PLAZA 5.0)
Identifier: 17.7.1.2.8
Parent bin: Protein biosynthesis > organelle machinery > mitochondrial ribosome > small ribosomal subunit proteome

Genes assigned to this bin (1):
- Spipo6G0033200
